Organism: Clostridium lentum. Proteins placed by automatic annotation (unreviewed entries).

Member: molybdopterin molybdotransferase (EC 2.10.1.1). Genes: H8R92_02405 (A0A8I0A4L5), H8R92_02420 (A0A8I0A7F2)
  adenylyl-molybdopterin + molybdate = Mo-molybdopterin + AMP + H(+) [RHEA:35047]
Member: GTP 3',8-cyclase (EC 4.1.99.22). Genes: moaA (H8R92_02430, A0A8I0AC41)
  GTP + AH2 + S-adenosyl-L-methionine = (8S)-3',8-cyclo-7,8-dihydroguanosine 5'-triphosphate + 5'-deoxyadenosine + L-methionine + A + H(+) [RHEA:49576]
Member: cyclic pyranopterin monophosphate synthase (EC 4.6.1.17). Genes: moaC (H8R92_02425, A0A8I0A6Z1)
  (8S)-3',8-cyclo-7,8-dihydroguanosine 5'-triphosphate = cyclic pyranopterin phosphate + diphosphate [RHEA:49580]

Pathway: molybdopterin biosynthesis (cofactor biosynthesis) in Clostridium lentum.
